DTDP-L-rhamnose biosynthesis in Deinococcus radiodurans R1 = ATCC 13939 = DSM 20539

Class: Carbohydrate biosynthesis. Proteins placed by automatic annotation (unreviewed entries).

Other members. Genes: DR_A0044 (Q9RZB0)
